Carbohydrate-active enzymes of one genome, by CAZy family (locus or protein name [GenBank protein]).
Glycoside Hydrolases (GH) in 46 proteins; GlycosylTransferases (GT) in 48 proteins; Polysaccharide Lyases (PL) in 3 proteins; Carbohydrate Esterases (CE) in 6 proteins; Carbohydrate-Binding Modules (CBM) in 9 proteins

GH1 (2): ACP4M9_04235 [XTK18708.1]; ACP4M9_11140 [XTK17237.1]
GH2 (3): ACP4M9_01605 [XTK18216.1]; ACP4M9_00640 [XTK18029.1]; ACP4M9_10480 [XTK17109.1]
GH3 (3): ACP4M9_05040 [XTK18861.1]; ACP4M9_01275 (fragment) [XTK19363.1]; ACP4M9_04570 [XTK18770.1]
GH4 (1): ACP4M9_01570 [XTK18209.1]
GH5+CBM2 (1): ACP4M9_11980 [XTK17396.1]
GH10 (2): ACP4M9_08320 [XTK16695.1]; ACP4M9_03960 [XTK18657.1]
GH13 (8): ACP4M9_13820 [XTK17734.1]; ACP4M9_07055 (TreZ) [XTK19243.1]; ACP4M9_08525 (TreS) [XTK16734.1]; ACP4M9_02390 [XTK18363.1]; ACP4M9_11785 (TreS) [XTK17359.1]; ACP4M9_07060 (TreY) [XTK19244.1]; ACP4M9_12440 [XTK17480.1]; ACP4M9_06880 [XTK19311.1]
GH15 (2): ACP4M9_05205 [XTK18893.1]; ACP4M9_03985 [XTK18662.1]
GH18 (1): ACP4M9_00415 [XTK17985.1]
GH26 (3): ACP4M9_11160 (OpgC) [XTK17241.1]; ACP4M9_13295 [XTK17640.1]; ACP4M9_13300 [XTK17641.1]
GH28 (1): ACP4M9_14215 [XTK17806.1]
GH32 (4): ACP4M9_01800 [XTK18254.1]; ACP4M9_01805 [XTK18255.1]; ACP4M9_01830 [XTK18259.1]; ACP4M9_02885 [XTK18454.1]
GH35 (1): ACP4M9_13340 [XTK17649.1]
GH36 (1): ACP4M9_01405 [XTK18177.1]
GH38 (2): ACP4M9_06170 [XTK19074.1]; ACP4M9_01565 [XTK18208.1]
GH51 (1): ACP4M9_01350 [XTK18166.1]
GH68 (1): ACP4M9_02890 [XTK18455.1]
GH114 (1): ACP4M9_02055 [XTK18301.1]
GH127 (1): ACP4M9_03775 [XTK18621.1]
GHnc (1): ACP4M9_01505 [XTK18196.1]
GT1 (4): ACP4M9_01375 [XTK18171.1]; ACP4M9_02185 [XTK18327.1]; ACP4M9_00810 [XTK18062.1]; ACP4M9_01785 [XTK18251.1]
GT2 (13): ACP4M9_04925 [XTK18839.1]; ACP4M9_04930 [XTK18840.1]; ACP4M9_04940 [XTK18842.1]; ACP4M9_06625 [XTK19162.1]; ACP4M9_11365 [XTK17280.1]; ACP4M9_06265 [XTK19093.1]; ACP4M9_04915 [XTK18837.1]; ACP4M9_14185 [XTK17800.1]; ACP4M9_04910 [XTK18836.1]; ACP4M9_11490 [XTK17303.1]; ACP4M9_07970 (fragment) [XTK16627.1]; ACP4M9_10315 [XTK17076.1]; ACP4M9_11175 [XTK17244.1]
GT2+GT2 (1): ACP4M9_03945 [XTK18655.1]
GT4 (13): ACP4M9_07945 [XTK16622.1]; ACP4M9_14635 [XTK17886.1]; ACP4M9_03345 [XTK18541.1]; ACP4M9_04700 [XTK18796.1]; ACP4M9_08545 (GlgA) [XTK16738.1]; ACP4M9_03915 [XTK18649.1]; ACP4M9_08515 [XTK16732.1]; ACP4M9_13280 [XTK17637.1]; ACP4M9_03350 [XTK18542.1]; ACP4M9_03905 [XTK18647.1]; ACP4M9_02180 [XTK18326.1]; ACP4M9_07920 [XTK16618.1]; ACP4M9_04865 [XTK18827.1]
GT9 (3): ACP4M9_13220 [XTK17627.1]; ACP4M9_13270 [XTK19342.1]; ACP4M9_13310 [XTK17643.1]
GT20 (1): ACP4M9_05270 [XTK18906.1]
GT28 (1): ACP4M9_09265 (MurG) [XTK16873.1]
GT35 (1): ACP4M9_06885 (GlgP) [XTK19210.1]
GT39 (1): ACP4M9_11800 [XTK17362.1]
GT51 (2): ACP4M9_04425 [XTK18743.1]; ACP4M9_04405 [XTK18740.1]
GT94 (1): ACP4M9_03950 [XTK18656.1]
GT119 (2): ACP4M9_00105 [XTK17927.1]; ACP4M9_09270 (FtsW) [XTK16874.1]
GTnc (5): ACP4M9_06275 [XTK19095.1]; ACP4M9_13275 [XTK17636.1]; ACP4M9_07960 [XTK16625.1]; ACP4M9_04985 [XTK18851.1]; ACP4M9_03530 [XTK18575.1]
PL1 (1): ACP4M9_13315 [XTK17644.1]
PLnc (2): ACP4M9_03890 (fragment) [XTK18644.1]; ACP4M9_03885 [XTK18643.1]
CE7 (1): ACP4M9_00830 [XTK18066.1]
CE8+CE8+CE8 (2): ACP4M9_01215 [XTK18140.1]; ACP4M9_01210 (fragment) [XTK18139.1]
CE9 (1): ACP4M9_10590 (NagA) [XTK17131.1]
CE14 (2): ACP4M9_10810 [XTK17175.1]; ACP4M9_11105 (McA) [XTK17230.1]
CBM2+CBM63 (1): ACP4M9_00725 [XTK18046.1]
CBM22+GH10 (1): ACP4M9_08325 [XTK16696.1]
CBM48+GH13 (4): ACP4M9_03605 (GlgX) [XTK18590.1]; ACP4M9_07065 (GlgX) [XTK19245.1]; ACP4M9_06895 [XTK19212.1]; ACP4M9_06875 (GlgB) [XTK19209.1]
CBM50+CBM50+CBM50+GH184 (1): ACP4M9_09330 [XTK16886.1]

Name of this entry: Clavibacter nebraskensis CN9.